Glycerolipid metabolism - Drosophila navojoa
KEGG pathway dnv00561
Organism: Drosophila navojoa (Eukaryotes > Animals > Insects > Diptera)
Projected from a reference pathway through KEGG orthologs, so not all of it need apply to this organism.
Class: Metabolism > Lipid metabolism

[Triacylglycerol biosynthesis (module M00089, complete in this genome)]
1. sn-Glycerol 3-phosphate => 1-Acyl-sn-glycerol 3-phosphate. sn-Glycerol 3-phosphate + Acyl-CoA <=> 1-Acyl-sn-glycerol 3-phosphate + CoA (R00851, EC 2.3.1.15). Catalysed by glycerol-3-phosphate O-acyltransferase 1/2: mino (108659464); glycerol-3-phosphate O-acyltransferase 3/4: Gpat4 (115564823).
2. 1-Acyl-sn-glycerol 3-phosphate => Phosphatidate. Phosphatidate + CoA <=> 1-Acyl-sn-glycerol 3-phosphate + Acyl-CoA (R02241, EC 2.3.1.51). Catalysed by lysophosphatidate acyltransferase: Agpat1 (108656031); lysophospholipid acyltransferase 1/2: oys (108654694); lysophosphatidic acid acyltransferase / lysophosphatidylinositol acyltransferase: 108651139, 108651140.
3. Phosphatidate => 1,2-Diacyl-sn-glycerol. Phosphatidate + H2O <=> 1,2-Diacyl-sn-glycerol + Orthophosphate (R02239, EC 3.1.3.4). Catalysed by phospholipid phosphatase: wun (108654978), wun2 (108654979), laza (108652134), 108652137, 108652138, 108652139, 115561828; phosphatidate phosphatase LPIN: Lpin (108653918); diacylglycerol diphosphate phosphatase / phosphatidate phosphatase: 108657564.
4. 1,2-Diacyl-sn-glycerol => Triacylglycerol. Triacylglycerol + CoA <=> 1,2-Diacyl-sn-glycerol + Acyl-CoA (R02251, EC 2.3.1.20). Catalysed by diacylglycerol O-acyltransferase 1: mdy (115562354).

[Acylglycerol degradation (module M00098, complete in this genome)]
1. Triacylglycerol => 1,2-Diacyl-sn-glycerol. Triacylglycerol + H2O <=> 1,2-Diacyl-sn-glycerol + Fatty acid (R02250, EC 3.1.1.3). Catalysed by bile salt-stimulated lipase: 108648983, 108648984; pancreatic triacylglycerol lipase: 108657458, 108656070, 115563596, 108658540, 108658720; pancreatic lipase-related protein 1: 108649282; pancreatic lipase-related protein 2: 115563101, 108649933; gastric triacylglycerol lipase: 108659871, Lip1 (115562262), mag (108650846).
2. 1,2-Diacyl-sn-glycerol => 1-Acylglycerol. 1,2-Diacyl-sn-glycerol + H2O <=> 1-Acylglycerol + Fatty acid (R02687, EC 3.1.1.3). Catalysed by bile salt-stimulated lipase: 108648983, 108648984; pancreatic triacylglycerol lipase: 108657458, 108656070, 115563596, 108658540, 108658720; pancreatic lipase-related protein 1: 108649282; pancreatic lipase-related protein 2: 115563101, 108649933; gastric triacylglycerol lipase: 108659871, Lip1, mag.
3. 1-Acylglycerol => Glycerol. 1-Acylglycerol + H2O <=> Glycerol + Fatty acid (R01351, EC 3.1.1.23). Catalysed by abhydrolase domain-containing protein 16A: 108650956.

[Further reactions]
  Glycerol => sn-Glycerol 3-phosphate. ATP + Glycerol <=> ADP + sn-Glycerol 3-phosphate (R00847, EC 2.7.1.30). Catalysed by glycerol kinase: 108654822, Gk1 (108651307), Gk2 (108651856).
  1-Acylglycerol => 1-Acyl-sn-glycerol 3-phosphate. ATP + 1-Acylglycerol <=> ADP + 1-Acyl-sn-glycerol 3-phosphate (R02757, EC 2.7.1.94). Catalysed by acylglycerol kinase: Mulk (108649262).
  1-Acylglycerol => 1,2-Diacyl-sn-glycerol. Acyl-CoA + 1-Acylglycerol <=> CoA + 1,2-Diacyl-sn-glycerol (R03755, EC 2.3.1.22). Catalysed by 2-acylglycerol O-acyltransferase 2: 108653670.
  1,2-Diacyl-sn-glycerol => Phosphatidate. ATP + 1,2-Diacyl-sn-glycerol <=> ADP + Phosphatidate (R02240, EC 2.7.1.107). Catalysed by diacylglycerol kinase (ATP): 108656052, 108653889, Dgk (108653782), Dgkepsilon (108654982), 108653835.
  1-Acylglycerol => 1,2-Diacyl-sn-glycerol. 2,3-Dehydroacyl-CoA + 1-Acylglycerol <=> CoA + 1,2-Diacyl-sn-glycerol (R03756, EC 2.3.1.22). Catalysed by 2-acylglycerol O-acyltransferase 2: 108653670.
  Glycerol <=> D-Glyceraldehyde. Glycerol + NAD+ <=> D-Glyceraldehyde + NADH + H+ (R01036, EC 1.1.1.21). Catalysed by aldehyde reductase: 108650974, Akr1B (108650975), 108651158, 108653808.
  D-Glyceraldehyde <=> D-Glycerate. D-Glyceraldehyde + NAD+ + H2O <=> D-Glycerate + NADH + H+ (R01752, EC 1.2.1.3). Catalysed by aldehyde dehydrogenase (NAD+): 108654435, Aldh (115563537), 115563097; aldehyde dehydrogenase family 7 member A1: Aldh7A1 (108651977).
  D-Glycerate => 2-Phospho-D-glycerate. D-Glycerate + ATP <=> 2-Phospho-D-glycerate + ADP (R08572, EC 2.7.1.165). Catalysed by glycerate 2-kinase: 108649932.
  Glycerol <=> D-Glyceraldehyde. Glycerol + NADP+ <=> D-Glyceraldehyde + NADPH + H+ (R01041, EC 1.1.1.2, 1.1.1.21). Catalysed by alcohol dehydrogenase (NADP+): 108659544; aldehyde reductase: 108650974, Akr1B, 108651158, 108653808.

[Modules complete in this genome]
  Acylglycerol degradation (M00098)
  Triacylglycerol biosynthesis (M00089)
